RNA degradation - Enterococcus saccharolyticus
KEGG pathway esy03018
Organism: Enterococcus saccharolyticus (Prokaryotes > Bacteria > Bacilli > Enterococcus)
The steps and any description are KEGG's general ones. This genome's genes are matched to them by orthology.
Only part of this genome's gene assignments is listed here.
Class: Genetic Information Processing > Folding, sorting and degradation

The correct processing, quality control and turnover of cellular RNA molecules are critical to many aspects in the expression of genetic information. In eukaryotes, two major pathways of mRNA decay exist and both pathways are initiated by poly(A) shortening of the mRNA. In the 5' to 3' pathway, this is followed by decapping which then permits the 5' to 3' exonucleolytic degradation of transcripts. In the 3' to 5' pathway, the exosome, a large multisubunit complex, plays a key role. The exosome exists in archaeal cells, too. In bacteria, endoribonuclease E, a key enzyme involved in RNA decay and processing, organizes a protein complex called degradosome. RNase E or R interacts with the phosphate-dependent exoribonuclease polynucleotide phosphorylase, DEAD-box helicases, and additional factors in the RNA-degrading complex.

[Genes]
* ppk1 (ACMHDP_07195): polyphosphate kinase [K00937; EC 2.7.4.1]
* pnp (ACMHDP_11590): polyribonucleotide nucleotidyltransferase [K00962; EC 2.7.7.8]
* eno (ACMHDP_05005): enolase 1/2/3 [K01689; EC 4.2.1.11]
* rho (ACMHDP_05800): transcription termination factor Rho [K03628]
* dnaK (ACMHDP_01400): molecular chaperone DnaK [K04043]
* groL (ACMHDP_05540): chaperonin GroEL [K04077; EC 5.6.1.7]
* cshA (ACMHDP_10575): ATP-dependent RNA helicase DeaD [K05592; EC 5.6.2.7]
* rnr (ACMHDP_04975): ribonuclease R [K12573; EC 3.1.13.1]
* rnjA (ACMHDP_05880): ribonuclease J1 [K12574; EC 3.1.-.-]
* rny (ACMHDP_09240): ribonucrease Y [K18682; EC 3.1.-.-]
